Cationic antimicrobial peptide (CAMP) resistance - Corynebacterium maris
KEGG pathway cmd01503
Organism: Corynebacterium maris (Prokaryotes > Bacteria > Actinomycetota > Corynebacterium)
The steps and any description are KEGG's general ones. This genome's genes are matched to them by orthology.
Class: Human Diseases > Drug resistance: antimicrobial

Genes
B841_12750: putative hydrolase [K01448; EC 3.5.1.28]
B841_00105: peptidyl-prolyl cis-trans isomerase [K03767; EC 5.2.1.8]
